Nitrotoluene degradation - Mycobacterium xenopi
KEGG pathway mxe00633
Organism: Mycobacterium xenopi (Prokaryotes > Bacteria > Actinomycetota > Mycobacterium)
Derived from the reference map by orthology, which does not show that the pathway is active here.
Class: Metabolism > Xenobiotics biodegradation and metabolism

[Reactions]
  Trinitrotoluene => 4-Hydroxylamino-2,6-dinitrotoluene. Trinitrotoluene + 2 NADPH + 2 H+ <=> 4-Hydroxylamino-2,6-dinitrotoluene + 2 NADP+ + H2O (R08014, EC 1.-.-.-). Catalysed by N-ethylmaleimide reductase: MYXE_01730.
  2,4-Diamino-6-nitrotoluene <=> 2,4-Diamino-6-hydroxylaminotoluene (R08034, EC 1.12.99.6). Catalysed by hydrogenase large subunit: MYXE_34140; hydrogenase small subunit: MYXE_34150; uptake hydrogenase small subunit: hybA (MYXE_05450); uptake hydrogenase large subunit: hybC (MYXE_05440).
  Trinitrotoluene => 4-Hydroxylamino-2,6-dinitrotoluene. Trinitrotoluene + 2 NADH + 2 H+ <=> 4-Hydroxylamino-2,6-dinitrotoluene + 2 NAD+ + H2O (R08017, EC 1.-.-.-). Catalysed by N-ethylmaleimide reductase: MYXE_01730.
  Trinitrotoluene => 2-Hydroxylamino-4,6-dinitrotoluene. Trinitrotoluene + 2 NADH + 2 H+ <=> 2-Hydroxylamino-4,6-dinitrotoluene + 2 NAD+ + H2O (R08042, EC 1.-.-.-). Catalysed by N-ethylmaleimide reductase: MYXE_01730.
